# Pyruvate metabolism - Clavelina lepadiformis (light-bulb sea squirt)
KEGG pathway clep00620
Organism: Clavelina lepadiformis (light-bulb sea squirt) (Eukaryotes > Animals > other Chordates > Tunicates)
Projected from a reference pathway through KEGG orthologs, so not all of it need apply to this organism.
Only part of this genome's gene assignments is listed here.
Class: Metabolism > Carbohydrate metabolism

Pyruvate oxidation, pyruvate => acetyl-CoA (module M00307, complete in this genome):
1) Pyruvate + Thiamin diphosphate => 2-(alpha-Hydroxyethyl)thiamine diphosphate. Pyruvate + Thiamin diphosphate <=> 2-(alpha-Hydroxyethyl)thiamine diphosphate + CO2 (R00014, EC 1.2.4.1). Catalysed by pyruvate dehydrogenase E1 component subunit alpha: 143465012; pyruvate dehydrogenase E1 component subunit beta: 143459269.
2) 2-(alpha-Hydroxyethyl)thiamine diphosphate + Enzyme N6-(lipoyl)lysine <=> [Dihydrolipoyllysine-residue acetyltransferase] S-acetyldihydrolipoyllysine + Thiamin diphosphate (R03270, EC 1.2.4.1). Catalysed by pyruvate dehydrogenase E1 component subunit alpha: 143465012; pyruvate dehydrogenase E1 component subunit beta: 143459269.
3) [Dihydrolipoyllysine-residue acetyltransferase] S-acetyldihydrolipoyllysine <=> Acetyl-CoA + Enzyme N6-(dihydrolipoyl)lysine. Acetyl-CoA + Enzyme N6-(dihydrolipoyl)lysine <=> CoA + [Dihydrolipoyllysine-residue acetyltransferase] S-acetyldihydrolipoyllysine (R02569, EC 2.3.1.12). Catalysed by pyruvate dehydrogenase E2 component (dihydrolipoyllysine-residue acetyltransferase): 143446772.
* Alternative to steps 1-3: Pyruvate => Acetyl-CoA. Pyruvate + CoA + NAD+ <=> Acetyl-CoA + CO2 + NADH + H+ (R00209, EC 1.2.1.104). Catalysed by pyruvate dehydrogenase E1 component subunit alpha: 143465012; pyruvate dehydrogenase E1 component subunit beta: 143459269; dihydrolipoyl dehydrogenase: 143450721; pyruvate dehydrogenase E2 component (dihydrolipoyllysine-residue acetyltransferase): 143446772.
4) Enzyme N6-(dihydrolipoyl)lysine <=> Enzyme N6-(lipoyl)lysine. Enzyme N6-(dihydrolipoyl)lysine + NAD+ <=> Enzyme N6-(lipoyl)lysine + NADH + H+ (R07618, EC 1.8.1.4). Catalysed by dihydrolipoyl dehydrogenase: 143450721.

Further reactions:
* Oxaloacetate <=> (S)-Malate. (S)-Malate + NAD+ <=> Oxaloacetate + NADH + H+ (R00342, EC 1.1.1.37). Catalysed by malate dehydrogenase: 143463363; malate dehydrogenase: 143468862.
* Phosphoenolpyruvate => Pyruvate. ATP + Pyruvate <=> ADP + Phosphoenolpyruvate (R00200, EC 2.7.1.40). Catalysed by pyruvate kinase: 143451978.
* Acetyl phosphate => Acetate. Acetyl phosphate + H2O <=> Acetate + Orthophosphate (R00317, EC 3.6.1.7). Catalysed by acylphosphatase: 143451723.
* Pyruvate => Oxaloacetate. ATP + Pyruvate + HCO3- <=> ADP + Orthophosphate + Oxaloacetate (R00344, EC 6.4.1.1). Catalysed by pyruvate carboxylase: 143459976.
* Acetyl-CoA => Malonyl-CoA. ATP + Acetyl-CoA + HCO3- <=> ADP + Orthophosphate + Malonyl-CoA (R00742, EC 6.4.1.2). Catalysed by acetyl-CoA carboxylase / biotin carboxylase 1: 143463535.
* (R)-Lactate => Pyruvate. (R)-Lactate + 2 Ferricytochrome c <=> Pyruvate + 2 Ferrocytochrome c + 2 H+ (R00197, EC 1.1.2.4). Catalysed by D-lactate dehydrogenase (cytochrome): 143460139.
* Phosphoenolpyruvate => Pyruvate. Nucleoside triphosphate + Pyruvate <=> NDP + Phosphoenolpyruvate (R02320, EC 2.7.1.40). Catalysed by pyruvate kinase: 143451978.
* Oxaloacetate <=> Phosphoenolpyruvate. GTP + Oxaloacetate <=> GDP + Phosphoenolpyruvate + CO2 (R00431, EC 4.1.1.32). Catalysed by phosphoenolpyruvate carboxykinase (GTP): 143452441.
* Oxaloacetate <=> Phosphoenolpyruvate. ITP + Oxaloacetate <=> IDP + Phosphoenolpyruvate + CO2 (R00726, EC 4.1.1.32). Catalysed by phosphoenolpyruvate carboxykinase (GTP): 143452441.
* (S)-Malate <=> Fumarate. (S)-Malate <=> Fumarate + H2O (R01082, EC 4.2.1.2). Catalysed by fumarate hydratase, class II: 143465680.
* (S)-Lactate <=> Pyruvate. (S)-Lactate + NAD+ <=> Pyruvate + NADH + H+ (R00703, EC 1.1.1.27). Catalysed by L-lactate dehydrogenase: 143469382.
* Acetaldehyde <=> Acetate. Acetaldehyde + NAD+ + H2O <=> Acetate + NADH + H+ (R00710, EC 1.2.1.3). Catalysed by aldehyde dehydrogenase family 9 member A1: 143469793; aldehyde dehydrogenase family 7 member A1: 143463234.
* Ethanol <=> Acetaldehyde. Ethanol + NAD+ <=> Acetaldehyde + NADH + H+ (R00754, EC 1.1.1.1). Catalysed by S-(hydroxymethyl)glutathione dehydrogenase / alcohol dehydrogenase: 143460207.
* (R)-S-Lactoylglutathione => (R)-Lactate. (R)-S-Lactoylglutathione + H2O <=> Glutathione + (R)-Lactate (R01736, EC 3.1.2.6). Catalysed by hydroxyacylglutathione hydrolase: 143452266.
* (R)-Lactaldehyde <=> Methylglyoxal. (R)-Lactaldehyde + NAD+ <=> Methylglyoxal + NADH + H+ (R02527, EC 1.1.1.79). Catalysed by glyoxylate/hydroxypyruvate reductase: 143466006.
* (R)-S-Lactoylglutathione <=> Methylglyoxal. (R)-S-Lactoylglutathione <=> Glutathione + Methylglyoxal (R02530, EC 4.4.1.5). Catalysed by lactoylglutathione lyase: 143462749.

Modules complete in this genome:
* Pyruvate oxidation, pyruvate => acetyl-CoA (M00307)
